Protoheme biosynthesis in Belliella pelovolcani

Class: Porphyrin-containing compound metabolism. Proteins placed by automatic annotation (unreviewed entries).

Sub-pathway: protoheme from protoporphyrin-IX
Step 1 of 1: protoporphyrin ferrochelatase (EC 4.98.1.1); coproporphyrin ferrochelatase (EC 4.99.1.9). Genes: hemH (SAMN05421761_11550, A0A1N7PC12)
  heme b + 2 H(+) = protoporphyrin IX + Fe(2+) [RHEA:22584]
  Fe-coproporphyrin III + 2 H(+) = coproporphyrin III + Fe(2+) [RHEA:49572]
